Organism: Mus musculus (translated from human by orthology)
Evidence: text mining, prediction, high-throughput screens or automatic expansion of pathway diagrams; not curated as such by hand

Text-mined or predicted regulation:
1. Transcription factors without a cited paper, each regulates transcription of [this gene product]: Bmal1, Ehf, Gata6, Hes1 [ReMap, DoRothEA confidence D]; Cebpa, Ctcf, Egr1, Fos, Gata3, Prdm14, Tfap2c, Tp53 [PAZAR, DoRothEA confidence D]; Foxa1 [HOCOMOCO, JASPAR, PAZAR, DoRothEA confidence C]

Target: Itprid1
Identifier: Q14B48
Protein name: Protein ITPRID1